# RNA polymerase - Clostridium asparagiforme
KEGG pathway casp03020
Organism: Clostridium asparagiforme (Prokaryotes > Bacteria > Clostridia > Enterocloster)
Genes are placed on KEGG's reference pathway by orthology. The organism may not use every step.
Class: Genetic Information Processing > Transcription

Genes:
- NQ535_04500: DNA-directed RNA polymerase subunit beta [K03043; EC 2.7.7.6]
- rpoC (NQ535_04505): DNA-directed RNA polymerase subunit beta' [K03046; EC 2.7.7.6]
- NQ535_24390: DNA-directed RNA polymerase subunit alpha [K03040; EC 2.7.7.6]
- rpoZ (NQ535_14780): DNA-directed RNA polymerase subunit omega [K03060; EC 2.7.7.6]
